L-tryptophan biosynthesis in Paenibacillus ferrarius

Class: Amino-acid biosynthesis. Proteins placed by automatic annotation (unreviewed entries).

Sub-pathway: L-tryptophan from chorismate
Step 1 of 5: anthranilate synthase (EC 4.1.3.27). Genes: trpE (BC351_17175, A0A1V4HSE4)
  chorismate + L-glutamine = anthranilate + pyruvate + L-glutamate + H(+) [RHEA:21732]
Step 2 of 5: anthranilate phosphoribosyltransferase (EC 2.4.2.18). Genes: trpD (BC351_17180, A0A1V4HR44)
  N-(5-phospho-beta-D-ribosyl)anthranilate + diphosphate = 5-phospho-alpha-D-ribose 1-diphosphate + anthranilate [RHEA:11768]
Step 3 of 5: phosphoribosylanthranilate isomerase (EC 5.3.1.24). Genes: trpF (BC351_17190, A0A1V4HRA7)
  N-(5-phospho-beta-D-ribosyl)anthranilate = 1-(2-carboxyphenylamino)-1-deoxy-D-ribulose 5-phosphate [RHEA:21540]
Step 4 of 5: indole-3-glycerol-phosphate synthase (EC 4.1.1.48). Genes: trpC (BC351_17185, A0A1V4HS59)
  1-(2-carboxyphenylamino)-1-deoxy-D-ribulose 5-phosphate + H(+) = (1S,2R)-1-C-(indol-3-yl)glycerol 3-phosphate + CO2 + H2O [RHEA:23476]
Step 5 of 5: tryptophan synthase (EC 4.2.1.20). Genes: trpA (BC351_04120, A0A1V4HKP8), trpB (BC351_04115, A0A1V4HMF6), trpB (BC351_17195, A0A1V4HR89), trpA (BC351_17200, A0A1V4HRK3)
  (1S,2R)-1-C-(indol-3-yl)glycerol 3-phosphate + L-serine = D-glyceraldehyde 3-phosphate + L-tryptophan + H2O [RHEA:10532]
